Path2Models BMID000000140835: Valine, leucine and isoleucine biosynthesis
Organism: Zea mays
23 reactions and 22 genes.
The model assigns no subsystems; reactions are grouped by the KEGG pathway of their KEGG reaction, so a group may be only a fragment of its pathway. Arrows are two-way because the pipeline did not curate directions.

reaction | equation | compartment | EC | gene rule | PMID
MNXR15483_i: R03898 | H2O + citraconate(2-) ⇌ D-erythro-3-methylmalate(2-) | intracellular | 4.2.1.35 | LOC100193712 or LOC100284902 or LOC100286245 | -
MNXR14719_i: (2R,3S)-3-methylmalate:NAD+ oxidoreductase | NADH(2-) + CO(2) + 2-oxobutanoate ⇌ D-erythro-3-methylmalate(2-) + NAD(+) | intracellular | 1.1.1.85, 1.1.1.n5 | LOC100283376 or LOC100284589 | -
MNXR3132_i: 3-Isopropylmalate:NAD+ oxidoreductase | H(+) + NADH(2-) + (2S)-2-isopropyl-3-oxosuccinate(2-) ⇌ NAD(+) + (2R,3S)-3-isopropylmalate(2-) | intracellular | 1.1.1.85 | LOC100283376 or LOC100284589 | -
MNXR3133_i: 3-Isopropylmalate hydro-lyase | (2R,3S)-3-isopropylmalate(2-) ⇌ 2-isopropylmaleate(2-) + H2O | intracellular | 4.2.1.33 | LOC100193712 or LOC100284902 or LOC100286245 | -
MNXR3134_i: 2-Isopropylmalate hydro-lyase | (2S)-2-isopropylmalate(2-) ⇌ 2-isopropylmaleate(2-) + H2O | intracellular | 4.2.1.33 | LOC100193712 or LOC100284902 or LOC100286245 | -
MNXR5732_i: L-leucine:NAD+ oxidoreductase (deaminating) | H(+) + NADH(2-) + NH4(+) + 4-methyl-2-oxopentanoate ⇌ L-leucine zwitterion + H2O + NAD(+) | intracellular | 1.4.1.9 | LOC100191754 or LOC100192017 or LOC100192912 or LOC100281255 or LOC100283367 | -
MNXR31792_i: L-Leucine:2-oxoglutarate aminotransferase | 4-methyl-2-oxopentanoate + L-glutamate ⇌ L-leucine zwitterion + 2-oxoglutarate | intracellular | 2.6.1.42, 2.6.1.6, 2.6.1.67 | LOC100191754 or LOC100192017 or LOC100192912 or LOC100281255 or LOC100283367 | -
MNXR32586_i: L-Valine:2-oxoglutarate aminotransferase | 3-methyl-2-oxobutanoate + L-glutamate ⇌ L-valine zwitterion + 2-oxoglutarate | intracellular | 2.6.1.42, 2.6.1.6 | LOC100191754 or LOC100192017 or LOC100192912 or LOC100281255 or LOC100283367 | -
MNXR31743_i: L-Isoleucine:2-oxoglutarate aminotransferase | 2-oxoglutarate + L-isoleucine zwitterion ⇌ (S)-3-methyl-2-oxovalerate + L-glutamate | intracellular | 2.6.1.42, 2.6.1.67 | LOC100191754 or LOC100192017 or LOC100192912 or LOC100281255 or LOC100283367 | -
MNXR1536_i: (R)-2,3-Dihydroxy-3-methylpentanoate hydro-lyase | H2O + (S)-3-methyl-2-oxovalerate ⇌ (2R,3R)-2,3-dihydroxy-3-methylpentanoate | intracellular | 4.2.1.9 | LOC100273676 or LOC100384514 | -
MNXR15892_i: (R)-2,3-Dihydroxy-3-methylpentanoate:NADP+ oxidoreductase (isomerizing) | H(+) + (R)-3-hydroxy-3-methyl-2-oxopentanoate + NADPH ⇌ (2R,3R)-2,3-dihydroxy-3-methylpentanoate + NADP(+) | intracellular | 1.1.1.86 | 100191801 or LOC100193695 or LOC103652503 | -
MNXR15675_i: (R)-2,3-Dihydroxy-3-methylbutanoate:NADP+ oxidoreductase (isomerizing) | H(+) + 3-hydroxy-3-methyl-2-oxobutanoate + NADPH ⇌ NADP(+) + 2,3-dihydroxy-3-methylbutanoate | intracellular | 1.1.1.86 | 100191801 or LOC100193695 or LOC103652503 | -
MNXR1535_i: 2,3-Dihydroxy-3-methylbutanoate hydro-lyase | 2,3-dihydroxy-3-methylbutanoate ⇌ H2O + 3-methyl-2-oxobutanoate | intracellular | 4.2.1.9 | LOC100273676 or LOC100384514 | -
MNXR3135_i: acetyl-CoA:3-methyl-2-oxobutanoate C-acetyltransferase (thioester-hydrolysing, carboxymethyl-forming) | H2O + acetyl-CoA(4-) + 3-methyl-2-oxobutanoate ⇌ H(+) + CoA + (2S)-2-isopropylmalate(2-) | intracellular | 2.3.3.13, 4.1.3.12 | LOC100280189 or LOC100280499 or LOC100281571 | -
MNXR5342_i: L-Valine:pyruvate aminotransferase | 3-methyl-2-oxobutanoate + L-alanine zwitterion ⇌ L-valine zwitterion + pyruvate | intracellular | 2.6.1.66 | LOC100191754 or LOC100192017 or LOC100192912 or LOC100281255 or LOC100283367 | -
MNXR385_i: pyruvate:2-oxobutanoate acetaldehydetransferase (decarboxylating) | H(+) + 2-oxobutanoate + pyruvate ⇌ (S)-2-hydroxy-2-ethyl-3-oxobutanoate + CO(2) | intracellular | 2.2.1.6, 4.1.3.18 | LOC100274341 or LOC100279727 or LOC100284799 or LOC100285396 | -
MNXR15893_i: (S)-2-Aceto-2-hydroxybutanoate:NADP+ oxidoreductase (isomerizing) | (S)-2-hydroxy-2-ethyl-3-oxobutanoate ⇌ (R)-3-hydroxy-3-methyl-2-oxopentanoate | intracellular | 1.1.1.86, 5.4.99.3 | 100191801 or LOC100193695 or LOC103652503 | -
MNXR392_i: pyruvate:pyruvate acetaldehydetransferase (decarboxylating) | H(+) + 2 pyruvate ⇌ CO(2) + 2-acetyllactate | intracellular | 2.2.1.6, 4.1.3.18 | LOC100274341 or LOC100279727 or LOC100284799 or LOC100285396 | -
MNXR6714_i: 2-Acetolactate methylmutase | 3-hydroxy-3-methyl-2-oxobutanoate ⇌ 2-acetyllactate | intracellular | 1.1.1.86, 5.4.99.3 | 100191801 or LOC100193695 or LOC103652503 | -
MNXR3962_i: R01652 | H(+) + (2S)-2-isopropyl-3-oxosuccinate(2-) ⇌ CO(2) + 4-methyl-2-oxopentanoate | intracellular | 1.1.1.85 | LOC100283376 or LOC100284589 | -
MNXR14818_i: L-Valine:NAD+ oxidoreductase(deaminating) | H(+) + NADH(2-) + NH4(+) + 3-methyl-2-oxobutanoate ⇌ L-valine zwitterion + H2O + NAD(+) | intracellular | 1.4.1.23, 1.4.1.9 | LOC100191754 or LOC100192017 or LOC100192912 or LOC100281255 or LOC100283367 | -
MNXR14982_i: L-Isoleucine:NAD+ oxidoreductase(deaminating) | H2O + L-isoleucine zwitterion + NAD(+) ⇌ H(+) + NADH(2-) + NH4(+) + (S)-3-methyl-2-oxovalerate | intracellular | 1.4.1.9 | LOC100191754 or LOC100192017 or LOC100192912 or LOC100281255 or LOC100283367 | -
MNXR7636_i: (R)-2-Methylmalate hydro-lyase | H2O + citraconate(2-) ⇌ D-citramalate(2-) | intracellular | 4.2.1.35 | LOC100193712 or LOC100284902 or LOC100286245 | -

Genes: LOC100191754, LOC100192017, LOC100192912, LOC100281255, LOC100283367, LOC100193712, LOC100284902, LOC100286245, LOC100283376, LOC100284589, 100191801, LOC100193695, LOC103652503, LOC100280189, LOC100280499, LOC100281571, LOC100273676, LOC100384514, LOC100274341, LOC100279727, LOC100284799, LOC100285396